# Phenylalanine metabolism - Parasphingorhabdus halotolerans
KEGG pathway phao00360
Organism: Parasphingorhabdus halotolerans (Prokaryotes > Bacteria > Alphaproteobacteria > Parasphingorhabdus)
Projected from a reference pathway through KEGG orthologs, so not all of it need apply to this organism.
Class: Metabolism > Amino acid metabolism

[Phenylacetate degradation, phenylaxetate => acetyl-CoA/succinyl-CoA (module M00878, partly present)]
(1) Phenylacetic acid => Phenylacetyl-CoA. ATP + Phenylacetic acid + CoA <=> AMP + Diphosphate + Phenylacetyl-CoA (R02539, EC 6.2.1.30). Catalysed by phenylacetate-CoA ligase: HF685_09460.
(2) Phenylacetyl-CoA => 2-(1,2-Epoxy-1,2-dihydrophenyl)acetyl-CoA. Reaction R09838. No gene is listed for this step.
(3) 2-(1,2-Epoxy-1,2-dihydrophenyl)acetyl-CoA <=> 2-Oxepin-2(3H)-ylideneacetyl-CoA (R09837, EC 5.3.3.18). Catalysed by 2-(1,2-epoxy-1,2-dihydrophenyl)acetyl-CoA isomerase: HF685_02335.
(4) 2-Oxepin-2(3H)-ylideneacetyl-CoA => 3-Oxo-5,6-dehydrosuberyl-CoA semialdehyde. Reaction R09836. No gene is listed for this step.
(5) 3-Oxo-5,6-dehydrosuberyl-CoA semialdehyde => 3-Oxo-5,6-dehydrosuberyl-CoA. Reaction R09820. No gene is listed for this step.
(6) 3-Oxo-5,6-dehydrosuberyl-CoA => 5-Carboxy-2-pentenoyl-CoA. 3-Oxo-5,6-dehydrosuberyl-CoA + CoA <=> 5-Carboxy-2-pentenoyl-CoA + Acetyl-CoA (R09839, EC 2.3.1.223). Catalysed by 2-(1,2-epoxy-1,2-dihydrophenyl)acetyl-CoA isomerase: HF685_02335.
(7) 5-Carboxy-2-pentenoyl-CoA => (3S)-3-Hydroxyadipyl-CoA. 5-Carboxy-2-pentenoyl-CoA + H2O <=> (3S)-3-Hydroxyadipyl-CoA (R06942, EC 4.2.1.17). Catalysed by enoyl-CoA hydratase: HF685_06630.
(8) (3S)-3-Hydroxyadipyl-CoA => 3-Oxoadipyl-CoA. (3S)-3-Hydroxyadipyl-CoA + NAD+ <=> 3-Oxoadipyl-CoA + NADH + H+ (R06941, EC 1.1.1.157). Catalysed by 3-hydroxybutyryl-CoA dehydrogenase: HF685_14965.
(9) 3-Oxoadipyl-CoA => Succinyl-CoA. Reaction R00829. No gene is listed for this step.

[Further reactions]
- trans-Cinnamate => cis-3-(3-Carboxyethenyl)-3,5-cyclohexadiene-1,2-diol. trans-Cinnamate + Oxygen + NADH + H+ <=> cis-3-(3-Carboxyethenyl)-3,5-cyclohexadiene-1,2-diol + NAD+ (R06783, EC 1.14.12.19). Catalysed by 3-phenylpropionate/trans-cinnamate dioxygenase ferredoxin reductase component: HF685_03335.
- 2-Hydroxy-2,4-pentadienoate => 4-Hydroxy-2-oxopentanoate. 2-Hydroxy-2,4-pentadienoate + H2O <=> 4-Hydroxy-2-oxopentanoate (R02601, EC 4.2.1.80). Catalysed by 2-keto-4-pentenoate hydratase: HF685_03895.
- 4-Hydroxy-2-oxopentanoate => Acetaldehyde. Acetaldehyde + Pyruvate <=> 4-Hydroxy-2-oxopentanoate (R00750, EC 4.1.3.39). Catalysed by 4-hydroxy 2-oxovalerate aldolase: dmpG (HF685_05510).
- Acetaldehyde <=> Acetyl-CoA. Acetaldehyde + CoA + NAD+ <=> Acetyl-CoA + NADH + H+ (R00228, EC 1.2.1.10). Catalysed by acetaldehyde dehydrogenase: HF685_05515.
- Phenylpropanoate => cis-3-(Carboxy-ethyl)-3,5-cyclo-hexadiene-1,2-diol. Phenylpropanoate + Oxygen + NADH + H+ <=> cis-3-(Carboxy-ethyl)-3,5-cyclo-hexadiene-1,2-diol + NAD+ (R06782, EC 1.14.12.19). Catalysed by 3-phenylpropionate/trans-cinnamate dioxygenase ferredoxin reductase component: HF685_03335.
- Phenylpyruvate <=> L-Phenylalanine. L-Phenylalanine + 2-Oxoglutarate <=> Phenylpyruvate + L-Glutamate (R00694, EC 2.6.1.1, 2.6.1.9). Catalysed by aspartate aminotransferase: HF685_06150; histidinol-phosphate aminotransferase: HF685_10815.
- D-Phenylalanine => Phenylpyruvate. D-Phenylalanine + H2O + Quinone <=> Phenylpyruvate + Ammonia + Hydroquinone (R01374, EC 1.4.5.1). Catalysed by D-amino-acid dehydrogenase: HF685_02175.
- Phenylpyruvate => 2-Hydroxyphenylacetate. Phenylpyruvate + Oxygen <=> 2-Hydroxyphenylacetate + CO2 (R01372, EC 1.13.11.27). Catalysed by 4-hydroxyphenylpyruvate dioxygenase: hppD (HF685_12265).
- D-Phenylalanine <=> Phenylpyruvate. D-Phenylalanine + 2-Oxoglutarate <=> Phenylpyruvate + D-Glutamate (R01582, EC 2.6.1.21). Catalysed by D-alanine transaminase: HF685_15685.
- L-Phenylalanine => 2-Phenylacetamide. L-Phenylalanine + Oxygen <=> 2-Phenylacetamide + CO2 (R00698, EC 1.11.1.21). Catalysed by catalase-peroxidase: katG (HF685_03485).
- L-Phenylalanine => L-Tyrosine. Tetrahydrobiopterin + L-Phenylalanine + Oxygen <=> Dihydrobiopterin + L-Tyrosine + H2O (R01795, EC 1.14.16.1). Catalysed by phenylalanine-4-hydroxylase: HF685_04295.
